Hypericibacter-adhaerens (paromita98/RECONSTRUCTION-OF-GENOME-SCALE-METABOLIC-MODEL): formate assimilation into 5,10-methylenetetrahydrofolate
Organism: Hypericibacter adhaerens
3 reactions and 3 genes.

reaction | equation | compartment | EC | gene rule | PMID
rxn00690_c0: Formate:tetrahydrofolate ligase (ADP-forming) | ATP + Formate + Tetrahydrofolate => Phosphate + ADP + 10-Formyltetrahydrofolate | cytosol | 6.3.4.3 | NZ_CP042582_1_1989591_1991252 | -
rxn01211_c0: 5,10-Methenyltetrahydrofolate 5-hydrolase(decyclizing) | H2O + 5-10-Methenyltetrahydrofolate <=> H+ + 10-Formyltetrahydrofolate | cytosol | 3.5.4.9 | NZ_CP042582_1_5451775_5452665 | -
rxn00907_c0: 5,10-methylenetetrahydrofolate:NADP+ oxidoreductase | NADP + 5-10-Methylenetetrahydrofolate <=> NADPH + 5-10-Methenyltetrahydrofolate | cytosol | 1.5.1.5 | NZ_CP042582_1_5451772_5452635 | -

Genes: NZ_CP042582_1_1989591_1991252, NZ_CP042582_1_5451772_5452635, NZ_CP042582_1_5451775_5452665